Pathway: Bisphenol degradation - Achromobacter deleyi
KEGG pathway ady00363
Organism: Achromobacter deleyi (Prokaryotes > Bacteria > Betaproteobacteria > Achromobacter)
Genes are placed on KEGG's reference pathway by orthology. The organism may not use every step.
Class: Metabolism > Xenobiotics biodegradation and metabolism

Reactions
* 4'-Hydroxyacetophenone => 4-Hydroxyphenyl acetate. 4'-Hydroxyacetophenone + NADPH + H+ + Oxygen <=> 4-Hydroxyphenyl acetate + NADP+ + H2O (R06892, EC 1.14.13.84). Catalysed by 4-hydroxyacetophenone monooxygenase: HLG70_25065.
* 4-Hydroxyphenacyl alcohol => 4-Hydroxybenzoate. 4-Hydroxyphenacyl alcohol + Oxygen <=> 4-Hydroxybenzoate + Formate (R01305, EC 1.13.11.41). Catalysed by 2,4'-dihydroxyacetophenone dioxygenase: HLG70_13545.
